FMN biosynthesis in Pachysolen tannophilus NRRL Y-2460

Class: Cofactor biosynthesis. Proteins placed by automatic annotation (unreviewed entries).

Other members. Genes: PACTADRAFT_29258 (A0A1E4TR76)
